Cell wall organisation > cutin and suberin > cuticular lipid formation > acyl-reduction pathway > fatty acyl CoA reductase
Triticum aestivum, MapMan bin assignment (PLAZA 5.0)

Identifier: 21.9.1.6.1
Parent bin: Cell wall organisation > cutin and suberin > cuticular lipid formation > acyl-reduction pathway

Genes assigned to this bin (33):
- LOC123152925 (fatty acyl-CoA reductase 1)
- LOC123099090 (fatty acyl-CoA reductase 1)
- LOC123152179 (fatty acyl-CoA reductase 1)
- LOC123057506 (probable fatty acyl-CoA reductase 5)
- LOC123179882 (fatty acyl-CoA reductase 1)
- LOC123064285 (fatty acyl-CoA reductase 1)
- LOC123064280 (probable fatty acyl-CoA reductase 4)
- LOC123084417 (fatty acyl-CoA reductase 1)
- LOC123163830 (fatty acyl-CoA reductase 1)
- LOC123087393 (probable fatty acyl-CoA reductase 5)
- LOC123150898 (alcohol-forming fatty acyl-CoA reductase)
- LOC123076772 (fatty acyl-CoA reductase 1)
- LOC123155785 (fatty acyl-CoA reductase 1)
- LOC123090537 (fatty acyl-CoA reductase 1)
- LOC543003 (alcohol-forming fatty acyl-CoA reductase)
- LOC123090527 (probable fatty acyl-CoA reductase 5)
- LOC123138579 (alcohol-forming fatty acyl-CoA reductase-like)
- LOC123172911 (probable fatty acyl-CoA reductase 4)
- LOC123125450 (fatty acyl-CoA reductase 1)
- LOC123172362 (probable fatty acyl-CoA reductase 4)
- LOC123057499 (fatty acyl-CoA reductase 1)
- LOC123104815 (fatty acyl-CoA reductase 1)
- LOC123116284 (alcohol-forming fatty acyl-CoA reductase)
- LOC123090538 (fatty acyl-CoA reductase 1)
- LOC543004 (fatty acyl-CoA reductase 1)
- LOC123172904 (fatty acyl-CoA reductase 1)
- LOC543440 (fatty acyl-CoA reductase 1)
- LOC123073614 (fatty acyl-CoA reductase 1)
- LOC123165984 (fatty acyl-CoA reductase 1)
- LOC123057502 (putative fatty acyl-CoA reductase 7)
- LOC123164773 (alcohol-forming fatty acyl-CoA reductase-like)
- LOC123166575 (fatty acyl-CoA reductase 1)
- LOC123162434 (fatty acyl-CoA reductase 1)
